Glycolysis in Thermococcus paralvinellae

Class: Carbohydrate degradation. Proteins placed by automatic annotation (unreviewed entries).

Sub-pathway: D-glyceraldehyde 3-phosphate and glycerone phosphate from D-glucose
Step 2 of 4: glucose-6-phosphate isomerase (EC 5.3.1.9). Genes: pgiA (TES1_0129, W0I0F2)
  alpha-D-glucose 6-phosphate = beta-D-fructose 6-phosphate [RHEA:11816]

Sub-pathway: D-glyceraldehyde 3-phosphate from glycerone phosphate
Step 1 of 1: triose-phosphate isomerase (EC 5.3.1.1). Genes: tpiA (TES1_1820, W0I9P5)
  D-glyceraldehyde 3-phosphate = dihydroxyacetone phosphate [RHEA:18585]

Sub-pathway: pyruvate from D-glyceraldehyde 3-phosphate
Step 1 of 5: glyceraldehyde-3-phosphate dehydrogenase (phosphorylating) (EC 1.2.1.12); glyceraldehyde-3-phosphate dehydrogenase (NAD(P)(+)) (phosphorylating) (EC 1.2.1.59). Genes: gap (TES1_0542, W0I1R5)
  D-glyceraldehyde 3-phosphate + phosphate + NAD(+) = (2R)-3-phospho-glyceroyl phosphate + NADH + H(+) [RHEA:10300]
  D-glyceraldehyde 3-phosphate + phosphate + NADP(+) = (2R)-3-phospho-glyceroyl phosphate + NADPH + H(+) [RHEA:10296]
Step 2 of 5: phosphoglycerate kinase (EC 2.7.2.3). Genes: pgk (TES1_1240, W0I7A8)
  (2R)-3-phosphoglycerate + ATP = (2R)-3-phospho-glyceroyl phosphate + ADP [RHEA:14801]
Step 3 of 5: phosphoglycerate mutase (2,3-diphosphoglycerate-dependent) (EC 5.4.2.11); phosphoglycerate mutase (2,3-diphosphoglycerate-independent) (EC 5.4.2.12). Genes: apgM (TES1_0154, W0I0H2), gpmA (TES1_1303, W0I8D6)
  (2R)-2-phosphoglycerate = (2R)-3-phosphoglycerate [RHEA:15901]
Step 4 of 5: phosphopyruvate hydratase (EC 4.2.1.11). Genes: eno (TES1_1539, W0I855)
  (2R)-2-phosphoglycerate = phosphoenolpyruvate + H2O [RHEA:10164]
Step 5 of 5: pyruvate kinase (EC 2.7.1.40). Genes: TES1_0745 (W0I259)
  pyruvate + ATP = phosphoenolpyruvate + ADP + H(+) [RHEA:18157]

Not placed at a step:
Member: ADP-specific glucose/glucosamine kinase (EC 2.7.1.147). Genes: glkA (TES1_0130, W0I485)
  D-glucose + ADP = D-glucose 6-phosphate + AMP + H(+) [RHEA:11460]
  D-glucosamine + ADP = D-glucosamine 6-phosphate + AMP + H(+) [RHEA:62084]
Member: ADP-specific phosphofructokinase (EC 2.7.1.146). Genes: pfkC (TES1_1218, W0I818)
  beta-D-fructose 6-phosphate + ADP = beta-D-fructose 1,6-bisphosphate + AMP + H(+) [RHEA:20105]
Other members. Genes: TES1_0232 (W0I0U9)
